Organism: Romboutsia weinsteinii. Proteins placed by automatic annotation (unreviewed entries).

Sub-pathway: UMP from uracil
Step 1 of 1: uracil phosphoribosyltransferase (EC 2.4.2.9). Genes: upp (CHL78_014930, A0A371J0A1)
  UMP + diphosphate = 5-phospho-alpha-D-ribose 1-diphosphate + uracil [RHEA:13017]

Sub-pathway: UMP from uridine
Step 1 of 1: uridine/cytidine kinase (EC 2.7.1.48). Genes: udk (CHL78_004260, A0A371J7W4)
  uridine + ATP = UMP + ADP + H(+) [RHEA:16825]
  cytidine + ATP = CMP + ADP + H(+) [RHEA:24674]

Pathway: UMP biosynthesis via salvage pathway (pyrimidine metabolism) in Romboutsia weinsteinii.
